MapMan bin: Redox homeostasis > thiol-based redox regulation > thioredoxin reductase activities > ferredoxin-dependent thioredoxin reductase (FTR) complex > subunit alpha
Species: Solanum lycopersicum
Database: MapMan bin assignment (PLAZA 5.0)
Identifier: 10.4.1.2.1
Parent bin: Redox homeostasis > thiol-based redox regulation > thioredoxin reductase activities > ferredoxin-dependent thioredoxin reductase (FTR) complex

Genes assigned to this bin (1):
- LOC101251324 (ferredoxin-thioredoxin reductase, variable chain)
